# Peptidoglycan biosynthesis - Ruania alkalisoli
KEGG pathway halt00550
Organism: Ruania alkalisoli (Prokaryotes > Bacteria > Actinomycetota > Ruania)
The steps and any description are KEGG's general ones. This genome's genes are matched to them by orthology.
Class: Metabolism > Glycan biosynthesis and metabolism

Peptidoglycan is a macromolecule made of long aminosugar strands cross-linked by short peptides. It forms the cell wall in bacteria surrounding the cytoplasmic membrane. The glycan strands are typically comprised of repeating N-acetylglucosamine (GlcNAc) and N-acetylmuramic acid (MurNAc) disaccharides. Each MurNAc is linked to a peptide of three to five amino acid residues. Disaccharide subunits are first assembled on the cytoplasmic side of the bacterial membrane on a polyisoprenoid anchor (lipid I and II). Polymerization of disaccharide subunits by transglycosylases and cross-linking of glycan strands by transpeptidases occur on the other side of the membrane. Bacterial cell wall biosynthesis inhibitors form a major class of antibiotics.

Reactions
* UDP-N-acetyl-alpha-D-glucosamine => UDP-N-acetyl-3-(1-carboxyvinyl)-D-glucosamine. Phosphoenolpyruvate + UDP-N-acetyl-alpha-D-glucosamine <=> UDP-N-acetyl-3-(1-carboxyvinyl)-D-glucosamine + Orthophosphate (R00660, EC 2.5.1.7). Catalysed by UDP-N-acetylglucosamine 1-carboxyvinyltransferase: IM660_14680, murA (IM660_12440).
* UDP-N-acetyl-3-(1-carboxyvinyl)-D-glucosamine => UDP-N-acetylmuramate. UDP-N-acetylmuramate + NAD+ <=> UDP-N-acetyl-3-(1-carboxyvinyl)-D-glucosamine + NADH + H+ (R03191, EC 1.3.1.98). Catalysed by UDP-N-acetylmuramate dehydrogenase: IM660_15380.
* UDP-N-acetylmuramate => UDP-N-acetylmuramoyl-L-alanine. ATP + UDP-N-acetylmuramate + L-Alanine <=> ADP + Orthophosphate + UDP-N-acetylmuramoyl-L-alanine (R03193, EC 6.3.2.8). Catalysed by UDP-N-acetylmuramate--alanine ligase: IM660_07935.
* UDP-N-acetylmuramoyl-L-alanine => UDP-N-acetylmuramoyl-L-alanyl-D-glutamate. ATP + UDP-N-acetylmuramoyl-L-alanine + D-Glutamate <=> ADP + Orthophosphate + UDP-N-acetylmuramoyl-L-alanyl-D-glutamate (R02783, EC 6.3.2.9). Catalysed by UDP-N-acetylmuramoylalanine--D-glutamate ligase: IM660_07920.
* UDP-N-acetylmuramoyl-L-alanyl-gamma-D-glutamyl-L-lysine + D-Alanyl-D-alanine => UDPMurNAc(oyl-L-Ala-D-gamma-Glu-L-Lys-D-Ala-D-Ala). ATP + UDP-N-acetylmuramoyl-L-alanyl-gamma-D-glutamyl-L-lysine + D-Alanyl-D-alanine <=> ADP + Orthophosphate + UDPMurNAc(oyl-L-Ala-D-gamma-Glu-L-Lys-D-Ala-D-Ala) (R04573, EC 6.3.2.10). Catalysed by UDP-N-acetylmuramoyl-tripeptide--D-alanyl-D-alanine ligase: IM660_07910.
* UDPMurNAc(oyl-L-Ala-D-gamma-Glu-L-Lys-D-Ala-D-Ala) + di-trans,poly-cis-Undecaprenyl phosphate => MurAc(oyl-L-Ala-D-gamma-Glu-L-Lys-D-Ala-D-Ala)-diphospho-undecaprenol. UDPMurNAc(oyl-L-Ala-D-gamma-Glu-L-Lys-D-Ala-D-Ala) + di-trans,poly-cis-Undecaprenyl phosphate <=> UMP + MurAc(oyl-L-Ala-D-gamma-Glu-L-Lys-D-Ala-D-Ala)-diphospho-undecaprenol (R05629, EC 2.7.8.13). Catalysed by phospho-N-acetylmuramoyl-pentapeptide-transferase: IM660_07915.
* MurAc(oyl-L-Ala-D-gamma-Glu-L-Lys-D-Ala-D-Ala)-diphospho-undecaprenol => Undecaprenyl-diphospho-N-acetylmuramoyl-(N-acetylglucosamine)-L-alanyl-gamma-D-glutamyl-L-lysyl-D-alanyl-D-alanine. MurAc(oyl-L-Ala-D-gamma-Glu-L-Lys-D-Ala-D-Ala)-diphospho-undecaprenol + UDP-N-acetyl-alpha-D-glucosamine <=> Undecaprenyl-diphospho-N-acetylmuramoyl-(N-acetylglucosamine)-L-alanyl-gamma-D-glutamyl-L-lysyl-D-alanyl-D-alanine + UDP (R05662, EC 2.4.1.227). Catalysed by UDP-N-acetylglucosamine--N-acetylmuramyl-(pentapeptide) pyrophosphoryl-undecaprenol N-acetylglucosamine transferase: murG (IM660_07930).
* UDP-N-acetylmuramoyl-L-alanyl-D-glutamate => UDP-N-acetylmuramoyl-L-alanyl-gamma-D-glutamyl-meso-2,6-diaminopimelate. ATP + UDP-N-acetylmuramoyl-L-alanyl-D-glutamate + meso-2,6-Diaminoheptanedioate <=> ADP + Orthophosphate + UDP-N-acetylmuramoyl-L-alanyl-gamma-D-glutamyl-meso-2,6-diaminopimelate (R02788, EC 6.3.2.13). Catalysed by UDP-N-acetylmuramoyl-L-alanyl-D-glutamate--2,6-diaminopimelate ligase: IM660_07905.
* UDP-N-acetylmuramoyl-L-alanyl-gamma-D-glutamyl-meso-2,6-diaminopimelate + D-Alanyl-D-alanine => UDP-N-acetylmuramoyl-L-alanyl-D-glutamyl-6-carboxy-L-lysyl-D-alanyl-D-alanine. ATP + UDP-N-acetylmuramoyl-L-alanyl-gamma-D-glutamyl-meso-2,6-diaminopimelate + D-Alanyl-D-alanine <=> ADP + Orthophosphate + UDP-N-acetylmuramoyl-L-alanyl-D-glutamyl-6-carboxy-L-lysyl-D-alanyl-D-alanine (R04617, EC 6.3.2.10). Catalysed by UDP-N-acetylmuramoyl-tripeptide--D-alanyl-D-alanine ligase: IM660_07910.
* UDP-N-acetylmuramoyl-L-alanyl-D-glutamyl-6-carboxy-L-lysyl-D-alanyl-D-alanine + di-trans,poly-cis-Undecaprenyl phosphate => Undecaprenyl-diphospho-N-acetylmuramoyl-L-alanyl-D-glutamyl-meso-2,6-diaminopimeloyl-D-alanyl-D-alanine. UDP-N-acetylmuramoyl-L-alanyl-D-glutamyl-6-carboxy-L-lysyl-D-alanyl-D-alanine + di-trans,poly-cis-Undecaprenyl phosphate <=> UMP + Undecaprenyl-diphospho-N-acetylmuramoyl-L-alanyl-D-glutamyl-meso-2,6-diaminopimeloyl-D-alanyl-D-alanine (R05630, EC 2.7.8.13). Catalysed by phospho-N-acetylmuramoyl-pentapeptide-transferase: IM660_07915.
* Undecaprenyl-diphospho-N-acetylmuramoyl-L-alanyl-D-glutamyl-meso-2,6-diaminopimeloyl-D-alanyl-D-alanine => Undecaprenyl-diphospho-N-acetylmuramoyl-(N-acetylglucosamine)-L-alanyl-D-glutamyl-meso-2,6-diaminopimeloyl-D-alanyl-D-alanine. Undecaprenyl-diphospho-N-acetylmuramoyl-L-alanyl-D-glutamyl-meso-2,6-diaminopimeloyl-D-alanyl-D-alanine + UDP-N-acetyl-alpha-D-glucosamine <=> Undecaprenyl-diphospho-N-acetylmuramoyl-(N-acetylglucosamine)-L-alanyl-D-glutamyl-meso-2,6-diaminopimeloyl-D-alanyl-D-alanine + UDP (R05032, EC 2.4.1.227). Catalysed by UDP-N-acetylglucosamine--N-acetylmuramyl-(pentapeptide) pyrophosphoryl-undecaprenol N-acetylglucosamine transferase: murG.
* UDP-N-acetyl-3-(1-carboxyvinyl)-D-glucosamine => UDP-N-acetylmuramate. UDP-N-acetylmuramate + NADP+ <=> UDP-N-acetyl-3-(1-carboxyvinyl)-D-glucosamine + NADPH + H+ (R03192, EC 1.3.1.98). Catalysed by UDP-N-acetylmuramate dehydrogenase: IM660_15380.
* D-Alanine <=> D-Alanyl-D-alanine. ATP + 2 D-Alanine <=> ADP + Orthophosphate + D-Alanyl-D-alanine (R01150, EC 6.3.2.4). Catalysed by D-alanine-D-alanine ligase: IM660_19660, IM660_12400.
* trans,trans-Farnesyl diphosphate => di-trans,poly-cis-Undecaprenyl diphosphate. trans,trans-Farnesyl diphosphate + 8 Isopentenyl diphosphate <=> di-trans,poly-cis-Undecaprenyl diphosphate + 8 Diphosphate (R06447, EC 2.5.1.31). Catalysed by undecaprenyl diphosphate synthase: IM660_10910.
* di-trans,poly-cis-Undecaprenyl diphosphate => di-trans,poly-cis-Undecaprenyl phosphate. di-trans,poly-cis-Undecaprenyl diphosphate + H2O <=> di-trans,poly-cis-Undecaprenyl phosphate + Orthophosphate (R05627, EC 3.6.1.27). Catalysed by undecaprenyl-diphosphatase: IM660_08790.

Other genes on the map
* IM660_07900: penicillin-binding protein 2 [K03587; EC 3.4.16.4]
* IM660_00645: penicillin-binding protein 2 [K05364]
* dacB (IM660_03615): D-alanyl-D-alanine carboxypeptidase/D-alanyl-D-alanine-endopeptidase [K07259; EC 3.4.16.4, 3.4.21.-]
* pbp4b (IM660_16240): penicillin binding protein PBP4B [K21469; EC 3.4.16.4]
* IM660_06725: M15 family metallopeptidase [K07260; EC 3.4.17.14]

Compounds on the reference map, across all species
UDP-N-acetyl-alpha-D-glucosamine; D-Alanine; trans,trans-Farnesyl diphosphate; UDP-N-acetylmuramoyl-L-alanyl-D-glutamate; D-Alanyl-D-alanine; UDP-N-acetylmuramate; UDP-N-acetylmuramoyl-L-alanine; di-trans,poly-cis-Undecaprenyl diphosphate; UDP-N-acetyl-3-(1-carboxyvinyl)-D-glucosamine; UDPMurNAc(oyl-L-Ala-D-gamma-Glu-L-Lys-D-Ala-D-Ala); MurAc(oyl-L-Ala-D-gamma-Glu-L-Lys-D-Ala-D-Ala)-diphospho-undecaprenol; UDP-N-acetylmuramoyl-L-alanyl-gamma-D-glutamyl-meso-2,6-diaminopimelate; UDP-N-acetylmuramoyl-L-alanyl-D-glutamyl-6-carboxy-L-lysyl-D-alanyl-D-alanine; UDP-N-acetylmuramoyl-L-alanyl-gamma-D-glutamyl-L-lysine; Undecaprenyl-diphospho-N-acetylmuramoyl-(N-acetylglucosamine)-L-alanyl-gamma-D-glutamyl-L-lysyl-D-alanyl-D-alanine; Undecaprenyl-diphospho-N-acetylmuramoyl-(N-acetylglucosamine)-L-alanyl-D-isoglutaminyl-L-lysyl-D-alanyl-D-alanine; Undecaprenyl-diphospho-N-acetylmuramoyl-(N-acetylglucosamine)-L-alanyl-D-isoglutaminyl-L-lysyl-(glycyl)5-D-alanyl-D-alanine; Crosslinked peptidoglycan; Undecaprenyl-diphospho-N-acetylmuramoyl-L-alanyl-D-glutamyl-meso-2,6-diaminopimeloyl-D-alanyl-D-alanine; Undecaprenyl-diphospho-N-acetylmuramoyl-(N-acetylglucosamine)-L-alanyl-D-glutamyl-meso-2,6-diaminopimeloyl-D-alanyl-D-alanine; Undecaprenyl-diphospho-N-acetylmuramoyl-(N-acetylglucosamine)-L-alanyl-D-isoglutaminyl-L-lysyl-(glycyl)-D-alanyl-D-alanine; Undecaprenyl-diphospho-N-acetylmuramoyl-(N-acetylglucosamine)-L-alanyl-D-isoglutaminyl-L-lysyl-(glycyl)3-D-alanyl-D-alanine; Undecaprenyl-diphospho-N-acetylmuramoyl-(N-acetylglucosamine)-L-alanyl-gamma-D-glutamyl-L-lysyl-(L-alanyl-L-alanyl)-D-alanyl-D-alanine; Undecaprenyl-diphospho-N-acetylmuramoyl-(N-acetylglucosamine)-L-alanyl-gamma-D-glutamyl-L-lysyl-(L-alanyl)-D-alanyl-D-alanine; di-trans,poly-cis-Undecaprenyl phosphate; di-trans,poly-cis-Undecaprenol; UDP-N-acetyl-alpha-D-muramoyl-L-alanyl-L-glutamate

Related pathways
* D-Amino acid metabolism; Amino sugar and nucleotide sugar metabolism; Terpenoid backbone biosynthesis
